Organism: Zea mays M162W
Source: MaizeGDB_E2P2_M162W E2P2 pathway table (computationally predicted pathway/genome database)

Reactions in order:
1. a 5,10-methenyltetrahydrofolate + H2O <=> an N10-formyltetrahydrofolate + H+ (EC 3.5.4.9)
   enzyme: methenyltetrahydrofolate cyclohydrolase, encoded by Zm00033ab103420, Zm00033ab220810, Zm00033ab375570
2. an N10-formyltetrahydrofolate + N1-(5-phospho-β-D-ribosyl)glycinamide => a tetrahydrofolate + N2-formyl-N1-(5-phospho-β-D-ribosyl)glycinamide + H+ (EC 2.1.2.2)
   enzyme: phosphoribosylglycinamide formyltransferase 1, encoded by Zm00033ab086760

Genes (4): Zm00033ab103420, Zm00033ab220810, Zm00033ab375570, Zm00033ab086760

This is the pathway tetrahydrofolate salvage from 5,10-methenyltetrahydrofolate

Identifier: PWY-6613
Synonyms: folic acid salvage; folate salvage; THF salvage
Pathway class: Folate Biosynthesis
Linked pathways: 5,6,7,8-tetrahydrofolate -> folate polyglutamylation
Evidence in the reference record: experimental

Summary (from the reference record of this pathway):
General Background

Tetrahydrofolate (vitamin B9) and its derivatives, commonly termed folates, are essential cofactors that facilitate the transfer of one-carbon units from donor molecules into important biosynthetic pathways leading to methionine, purine, and pyrimidine biosynthesis. Folates also mediate the interconversion of serine and glycine, play a role in histidine catabolism [PMID 11001804], and in plants are also involved in photorespiration, amino acid metabolism and chloroplastic protein biosynthesis [PMID 11960743] [PMID 12644692].

Folates are abundant in green leaves, and folic acid was initially isolated from a large amount (four tons) of spinach leaves. The name folate is derived from the Latin folium (leaf) [PMID 3067148].

Folates are modified by the addition of glutamate moieties conjugated one to another via a series of γ-glutamyl links to form an oligo-γ-glutamyl tail. The polyglutamylated forms are usually preferred by the enzymes that use folates since the turnover rate of those compounds is markedly increased [PMID 9190084]. In addition, in eukaryotic cells the glutamylated forms of folate facilitate the retention of the vitamin within the cell and its subcellular compartments [PMID 1916088].

tetrahydropteroyl mono-L-glutamate (H4PteGlu1) is merely the parent structure of this large family of coenzymes. Members of the family differ in the oxidation state of the pteridine ring, the character of the one-carbon substituent at the N5 and N10 positions (see folate transformations I), and the number of conjugated glutamate residues (see folate polyglutamylation).

About This Pathway

While plants and many microorganisms can synthesize folate coenzymes by the de novo synthesis pathway (see superpathway of tetrahydrofolate biosynthesis), many of them are also capable of salvaging folate from different varieties, such as the 5,10-methenyl form, or the 5- or 10-formyl forms. This pathway describes the conversion of pre-existing 5,10-methylene-tetrahydrofolate and N10-formyl-tetrahydrofolate to tetrahydrofolate.

As vertebrates are not able to synthesize folate in vivo, they are absolutely dependent on nutritional sources, making folate a vitamin. Food folates exist mainly as the polyglutamylated forms N5-methyl-tetrahydrofolate and N10-formyl-tetrahydrofolate (formyl-H4PteGlun) [PMID 405403]. The polyglutamyl folates are first hydrolyzed to monoglutamate forms by γ-glutamyl hydrolase, and subsequently metabolized into N5-methyl-tetrahydropteroyl mono-L-glutamate. More about that process is found at the pathway glutamate removal from folates.

Insufficient supply of the vitamin in vertebrates leads to anemia in adults, and has been shown to cause neural tube malformation in human embryos [PMID 11744531]. In addition, folate defficiency has been linked to a number of other birth defects, several types of cancer, dementia, affective disorders, Down's syndrom, and serious conditions affecting pregnancy outcome (for a review, see [PMID 11001804]).
